5-phospho-alpha-D-ribose 1-diphosphate biosynthesis in Gavia stellata

Class: Metabolic intermediate biosynthesis. Proteins placed by automatic annotation (unreviewed entries).

Sub-pathway: 5-phospho-alpha-D-ribose 1-diphosphate from D-ribose 5-phosphate (route I)
Step 1 of 1: ribose-phosphate diphosphokinase (EC 2.7.6.1). Genes: N328_06073 (A0A093FX65)
  D-ribose 5-phosphate + ATP = 5-phospho-alpha-D-ribose 1-diphosphate + AMP + H(+) [RHEA:15609]

Not placed at a step:
Other members. Genes: N328_02661 (A0A093FSA0)
